# Peroxisome - Actinomyces naeslundii
KEGG pathway ane04146
Organism: Actinomyces naeslundii (Prokaryotes > Bacteria > Actinomycetota > Actinomyces)
The steps and any description are KEGG's general ones. This genome's genes are matched to them by orthology.
Class: Cellular Processes > Transport and catabolism

Peroxisomes are essential organelles that play a key role in redox signalling and lipid homeostasis. They contribute to many crucial metabolic processes such as fatty acid oxidation, biosynthesis of ether lipids and free radical detoxification. The biogenesis of peroxisomes starts with the early peroxins PEX3, PEX16 and PEX19 and proceeds via several steps. The import of membrane proteins into peroxisomes needs PEX19 for recognition, targeting and insertion via docking at PEX3. Matrix proteins in the cytosol are recognized by peroxisomal targeting signals (PTS) and transported to the docking complex at the peroxisomal membrane. Peroxisomes' deficiencies lead to severe and often fatal inherited peroxisomal disorders (PD). PDs are usually classified in two groups. The first group is disorders of peroxisome biogenesis which include Zellweger syndrome, and the second group is single peroxisomal enzyme deficiencies.

Genes:
  ATCC27039_12480: long-chain-fatty-acid--CoA ligase [K01897; EC 6.2.1.3]
  ATCC27039_12490: long-chain-fatty-acid--CoA ligase [K01897; EC 6.2.1.3]
  ATCC27039_13820: long-chain-fatty-acid--CoA ligase [K01897; EC 6.2.1.3]
  ATCC27039_13830: long-chain-fatty-acid--CoA ligase [K01897; EC 6.2.1.3]
  ATCC27039_14410: hypothetical protein [K03426; EC 3.6.1.22]
  mvk (ATCC27039_12780): mevalonate kinase [K00869; EC 2.7.1.36]
  ATCC27039_15420: isocitrate dehydrogenase, NADP-dependent [K00031; EC 1.1.1.42]
  ATCC27039_07760: superoxide dismutase [K04564; EC 1.15.1.1]
